Organism: Medicago truncatula
Source: PlantRegMap
Method: promoter scan with the factor's binding motif, no further support

Genes with the motif in their promoter (560):
Medtr4g120230, Medtr5g011460, Medtr3g010780, Medtr0998s0010, Medtr0963s0020, Medtr2g068030, Medtr7g089690, Medtr0714s0010, Medtr5g094210, Medtr7g445980, Medtr2g064370, Medtr8g466240, Medtr7g099810, Medtr5g094300, Medtr1676s0010, Medtr1g100335, Medtr1g011680, Medtr2g036080, Medtr1g043030, Medtr7g109660, Medtr5g079240, Medtr5g010130, Medtr6g086675, Medtr5g041305, Medtr8g102032,
Medtr1g023125, Medtr7g079650, Medtr6g088605, Medtr6g005610, Medtr2g007570, Medtr4g123670, Medtr4g082817, Medtr1g075660, Medtr4g091910, Medtr1g017160, Medtr6g081000, Medtr8g074070, Medtr1g103280, Medtr1g013030, Medtr2g038510, Medtr1866s0010, Medtr8g051830, Medtr0288s0040, Medtr1740s0010, Medtr3g041730, Medtr3g026950, Medtr8g012600, Medtr5g038940, Medtr4g084520, Medtr8g432450,
Medtr1g030060, Medtr5g035370, Medtr1g053955, Medtr2g059470, Medtr8g011110, Medtr6g004000, Medtr3g114300, Medtr7g110430, Medtr6g018600, Medtr3g117350, Medtr3g012090, Medtr5g038950, Medtr5g018080, Medtr2g102470, Medtr1g017260, Medtr7g039460, Medtr1g070240, Medtr6g061790, Medtr4g098825, Medtr7g446190, Medtr1386s0010, Medtr8g008643, Medtr1g015570, Medtr6g078580, Medtr2g049380,
Medtr1g060540, Medtr5g028510, Medtr1g073740, Medtr5g014160, Medtr6g023975, Medtr4g102870, Medtr2g010490, Medtr5g045990, Medtr0969s0010, Medtr3g455820, Medtr6g017270, Medtr7g081780, Medtr2g008170, Medtr3g116155, Medtr8g073030, Medtr1728s0010, Medtr5g077690, Medtr5g042280, Medtr1g100623, Medtr1g018685, Medtr5g079060, Medtr3g104480, Medtr2g082410, Medtr7g007440, Medtr8g058420,
Medtr4g129620, Medtr1g036610, Medtr1g108920, Medtr7g088150, Medtr8g079710, Medtr6g043350, Medtr4g108350, Medtr8g099070, Medtr6g086070, Medtr7g016780, Medtr3g055600, Medtr3g099800, Medtr3g437400, Medtr4g068520, Medtr4g028490, Medtr3g033930, Medtr5g021680, Medtr1305s0010, Medtr5g024990, Medtr4g071510, Medtr7g116620, Medtr6g061120, Medtr2g073240, Medtr3g020750, Medtr1g064190,
Medtr7g107400, Medtr2g037800, Medtr4g094352, Medtr2g034040, Medtr1g079380, Medtr0054s0100, Medtr3g031780, Medtr5g095010, Medtr6g016765, Medtr3g028680, Medtr2g015360, Medtr7g070880, Medtr7g109950, Medtr4g036265, Medtr1307s0010, Medtr2g025250, Medtr8g088920, Medtr0893s0020, Medtr4g086760, Medtr3g063030, Medtr8g028005, Medtr5g043110, Medtr3g011050, Medtr2g037380, Medtr5g088215,
Medtr2g037810, Medtr0460s0010, Medtr4g088125, Medtr1g019910, Medtr7g080180, Medtr7g099220, Medtr2g033980, Medtr8g102610, Medtr8g079365, Medtr4g083330, Medtr0663s0040, Medtr8g432670, Medtr0362s0030, Medtr7g015000, Medtr2g035220, Medtr2g005820, Medtr6g060860, Medtr1599s0020, Medtr8g091915, Medtr3g117420, Medtr2g084985, Medtr2g040600, Medtr7g074810, Medtr7g451710, Medtr1592s0010,
Medtr8g042000, Medtr3g106630, Medtr4g107390, Medtr7g094790, Medtr6g042235, Medtr8g028435, Medtr7g076550, Medtr1g025235, Medtr2g084805, Medtr1g115610, Medtr2g034140, Medtr1305s0020, Medtr5g065980, Medtr4g012410, Medtr1g077980, Medtr3g099010, Medtr1g017250, Medtr1g033770, Medtr4g011820, Medtr4g122260, Medtr4g056520, Medtr5g032880, Medtr3g103090, Medtr2g008210, Medtr2g005990,
Medtr8g080650, Medtr4g057210, Medtr1g062580, Medtr1077s0010, Medtr0008s0430, Medtr3g020680, Medtr2g012990, Medtr3g103370, Medtr0199s0020, Medtr1g048990, Medtr1g036590, Medtr0268s0020, Medtr8g052495, Medtr5g083720, Medtr3g081590, Medtr7g012290, Medtr8g463130, Medtr5g038855, Medtr6g092160, Medtr6g023380, Medtr3g047220, Medtr5g039450, Medtr7g028815, Medtr5g038210, Medtr4g081725,
Medtr3g075310, Medtr4g051890, Medtr5g065100, Medtr1g090460, Medtr4g015410, Medtr5g091260, Medtr3g028640, Medtr8g090135, Medtr4g115730, Medtr3g118300, Medtr1523s0010, Medtr2g020335, Medtr2149s0010, Medtr1g492940, Medtr7g110660, Medtr6g025090, Medtr7g029275, Medtr1g025870, Medtr0009s0270, Medtr8g028085, Medtr3g079470, Medtr1g018830, Medtr2g032070, Medtr0969s0020, Medtr2g093250,
Medtr0016s0040, Medtr6g477900, Medtr2g005910, Medtr7g089270, Medtr4g119615, Medtr0891s0010, Medtr6g026800, Medtr4g087955, Medtr4g068950, Medtr8g077517, Medtr3g451910, Medtr2g028440, Medtr4g122970, Medtr1g050428, Medtr2132s0010, Medtr4g013305, Medtr0969s0030, Medtr3g087960, Medtr7g034205, Medtr0963s0030, Medtr7g083590, Medtr3g110032, Medtr4g016630, Medtr3g055750, Medtr1831s0010,
Medtr4g115210, Medtr7g106010, Medtr7g016680, Medtr7g063270, Medtr2023s0010, Medtr1g060780, Medtr1277s0010, Medtr8g086120, Medtr6g087910, Medtr5g048290, Medtr2g036870, Medtr4g016760, Medtr5g017515, Medtr1g009990, Medtr4g012390, Medtr1g029910, Medtr0223s0010, Medtr3g077910, Medtr4g478210, Medtr4g082900, Medtr4g014610, Medtr0629s0020, Medtr4g060570, Medtr5g034280, Medtr3g091570,
Medtr5g030530, Medtr8g067580, Medtr6g084200, Medtr6g015420, Medtr1g013440, Medtr4g119160, Medtr7g099550, Medtr7g028482, Medtr6g004230, Medtr2g093260, Medtr3g061040, Medtr2g027560, Medtr7g029080, Medtr1g076280, Medtr3g034660, Medtr6g091790, Medtr1g019670, Medtr5g013240, Medtr7g076703, Medtr3g016290, Medtr0644s0020, Medtr6g074160, Medtr1g096830, Medtr2g007400, Medtr0169s0020,
Medtr6g465460, Medtr1553s0010, Medtr8g077080, Medtr6g016445, Medtr8g009120, Medtr4g094515, Medtr7g060080, Medtr1054s0020, Medtr4g049770, Medtr6g087320, Medtr4g084180, Medtr0190s0020, Medtr3g102620, Medtr7g025620, Medtr1g054545, Medtr3g448430, Medtr3g462970, Medtr1g045920, Medtr1854s0010, Medtr6g032915, Medtr3g067880, Medtr5g013620, Medtr6g091780, Medtr7g068260, Medtr1g056190,
Medtr5g464420, Medtr0271s0070, Medtr2g008550, Medtr8g032940, Medtr1988s0010, Medtr6g053280, Medtr5g009920, Medtr4g073660, Medtr1g067040, Medtr7g017360, Medtr6g009093, Medtr4g005450, Medtr3g012190, Medtr4g066080, Medtr2102s0010, Medtr5g070230, Medtr5g011210, Medtr4g013205, Medtr8g058537, Medtr8g466110, Medtr4g053825, Medtr7g077015, Medtr5g092690, Medtr4g054320, Medtr1g100950,
Medtr1g031230, Medtr4g039940, Medtr1218s0010, Medtr6g036520, Medtr6g049230, Medtr7g085850, Medtr1759s0010, Medtr2g081930, Medtr5g037390, Medtr3g107680, Medtr0723s0010, Medtr1757s0010, Medtr8g466150, Medtr8g027540, Medtr7g034465, Medtr5g033790, Medtr8g005235, Medtr3g094885, Medtr7g028810, Medtr3g449510, Medtr4g125480, Medtr7g108700, Medtr3g056590, Medtr6g090600, Medtr1g040450,
Medtr4g073520, Medtr5g030520, Medtr4g094592, Medtr4g025400, Medtr3g466980, Medtr7g407000, Medtr2g012930, Medtr2g037320, Medtr3g023640, Medtr0123s0030, Medtr8g027132, Medtr4g006380, Medtr5g010870, Medtr4g063645, Medtr1g116140, Medtr3g061490, Medtr0787s0010, Medtr8g095013, Medtr0088s0040, Medtr2g041340, Medtr7g110310, Medtr5g027020, Medtr4g055070, Medtr7g070830, Medtr6g052420,
Medtr7g032940, Medtr6g024020, Medtr4g040430, Medtr1811s0010, Medtr6g084150, Medtr1548s0010, Medtr6g042230, Medtr2g075460, Medtr3g083080, Medtr5g070710, Medtr1g012620, Medtr8g020490, Medtr6g061940, Medtr5g094520, Medtr3g107880, Medtr1856s0010, Medtr3g455790, Medtr7g069420, Medtr2g044440, Medtr4g008480, Medtr6g478130, Medtr4g036980, Medtr4g097690, Medtr7g005530, Medtr1237s0010,
Medtr6g004210, Medtr3g072910, Medtr2g037345, Medtr6g080560, Medtr2g090725, Medtr8g073875, Medtr4g007580, Medtr6g465470, Medtr2g014050, Medtr5g091280, Medtr5g066590, Medtr0203s0040, Medtr4g072790, Medtr0806s0010, Medtr4g094350, Medtr0257s0040, Medtr2g090120, Medtr5g095835, Medtr1g102200, Medtr4g024200, Medtr7g022590, Medtr7g028535, Medtr6g004220, Medtr7g028780, Medtr6g086815,
Medtr4g130660, Medtr5g088310, Medtr5g005030, Medtr0428s0020, Medtr4g055735, Medtr4g127780, Medtr4g131340, Medtr0551s0020, Medtr1313s0010, Medtr6g466030, Medtr6g083190, Medtr3g093470, Medtr5g018790, Medtr1g070355, Medtr6g093240, Medtr4g024850, Medtr1g106608, Medtr4g110140, Medtr3g058500, Medtr5g010630, Medtr1g029280, Medtr8g006610, Medtr5g005890, Medtr1g092420, Medtr7g099820,
Medtr5g013070, Medtr7g066000, Medtr6g024015, Medtr7g016790, Medtr2g089765, Medtr1g022250, Medtr4g036485, Medtr5g042560, Medtr4g043750, Medtr6g060845, Medtr3g023410, Medtr7g056567, Medtr1g093090, Medtr7g110420, Medtr8g467560, Medtr4g112890, Medtr3g040410, Medtr7g077590, Medtr1g114750, Medtr2g073250, Medtr4g063680, Medtr4g009470, Medtr6g078590, Medtr3g011120, Medtr5g019030,
Medtr5g098960, Medtr1g076810, Medtr7g076310, Medtr5g021100, Medtr5g062370, Medtr8g039270, Medtr3g114370, Medtr0321s0040, Medtr2g054940, Medtr8g071000, Medtr5g070950, Medtr6g471550, Medtr1g032620, Medtr0030s0270, Medtr4g070140, Medtr3g095960, Medtr7g070150, Medtr4g116080, Medtr1g114690, Medtr8g094990, Medtr1g018970, Medtr7g112500, Medtr1g107265, Medtr1g007880, Medtr3g449780,
Medtr3g087980, Medtr7g083750, Medtr3g107510, Medtr3g093670, Medtr0782s0010, Medtr3g016255, Medtr6g088615, Medtr4g038440, Medtr4g111780, Medtr7g092770

Regulon: Medtr5g010930 targets
